Organism: Actinidia rufa. Proteins placed by automatic annotation (unreviewed entries).

Sub-pathway: protein N(6)-(lipoyl)lysine from octanoyl-[acyl-carrier-protein]
Step 2 of 2: lipoyl synthase (EC 2.8.1.8). Genes: LIP1P (Acr_00g0064470, A0A7J0DPQ9), Acr_00g0072230 (A0A7J0DTV7), LIP1 (Acr_17g0011910, A0A7J0G4B6), Acr_23g0013210 (A0A7J0GQ50), Acr_25g0000020 (A0A7J0GXQ1)
  [[Fe-S] cluster scaffold protein carrying a second [4Fe-4S](2+) cluster] + N(6)-octanoyl-L-lysyl-[protein] + 2 oxidized [2Fe-2S]-[ferredoxin] + 2 S-adenosyl-L-methionine + 4 H(+) = [[Fe-S] cluster scaffold protein] + N(6)-[(R)-dihydrolipoyl]-L-lysyl-[protein] + 4 Fe(3+) + 2 hydrogen sulfide + 2 5'-deoxyadenosine + 2 L-methionine + 2 reduced [2Fe-2S]-[ferredoxin] [RHEA:16585]

Not placed at a step:
Other members. Genes: Acr_21g0008750 (A0A7J0GHJ7), Acr_23g0013710 (A0A7J0GQA4)

Pathway: protein lipoylation via endogenous pathway (protein modification) in Actinidia rufa.
